# Fatty acid degradation - Staphylococcus edaphicus
KEGG pathway seda00071
Organism: Staphylococcus edaphicus (Prokaryotes > Bacteria > Bacilli > Staphylococcus)
Genes are placed on KEGG's reference pathway by orthology. The organism may not use every step.
Class: Metabolism > Lipid metabolism

Reactions:
- (S)-3-Hydroxyhexadecanoyl-CoA <=> 3-Oxopalmitoyl-CoA. (S)-3-Hydroxyhexadecanoyl-CoA + NAD+ <=> 3-Oxopalmitoyl-CoA + NADH + H+ (R04737, EC 1.1.1.35). Catalysed by 3-hydroxyacyl-CoA dehydrogenase: MNY58_13335.
- 3-Oxopalmitoyl-CoA <=> Tetradecanoyl-CoA + Acetyl-CoA. Tetradecanoyl-CoA + Acetyl-CoA <=> CoA + 3-Oxopalmitoyl-CoA (R03991, EC 2.3.1.16). Catalysed by acetyl-CoA acyltransferase: MNY58_13330.
- (S)-3-Hydroxytetradecanoyl-CoA <=> 3-Oxotetradecanoyl-CoA. (S)-3-Hydroxytetradecanoyl-CoA + NAD+ <=> 3-Oxotetradecanoyl-CoA + NADH (R04739, EC 1.1.1.35). Catalysed by 3-hydroxyacyl-CoA dehydrogenase: MNY58_13335.
- 3-Oxotetradecanoyl-CoA <=> Lauroyl-CoA + Acetyl-CoA. Lauroyl-CoA + Acetyl-CoA <=> CoA + 3-Oxotetradecanoyl-CoA (R03858, EC 2.3.1.16). Catalysed by acetyl-CoA acyltransferase: MNY58_13330.
- (S)-3-Hydroxydodecanoyl-CoA <=> 3-Oxododecanoyl-CoA. (S)-3-Hydroxydodecanoyl-CoA + NAD+ <=> 3-Oxododecanoyl-CoA + NADH + H+ (R04741, EC 1.1.1.35). Catalysed by 3-hydroxyacyl-CoA dehydrogenase: MNY58_13335.
- 3-Oxododecanoyl-CoA <=> Decanoyl-CoA + Acetyl-CoA. Decanoyl-CoA + Acetyl-CoA <=> CoA + 3-Oxododecanoyl-CoA (R04742, EC 2.3.1.16). Catalysed by acetyl-CoA acyltransferase: MNY58_13330.
- (S)-Hydroxydecanoyl-CoA <=> 3-Oxodecanoyl-CoA. (S)-Hydroxydecanoyl-CoA + NAD+ <=> 3-Oxodecanoyl-CoA + NADH + H+ (R04743, EC 1.1.1.35). Catalysed by 3-hydroxyacyl-CoA dehydrogenase: MNY58_13335.
- 3-Oxodecanoyl-CoA <=> Octanoyl-CoA + Acetyl-CoA. Octanoyl-CoA + Acetyl-CoA <=> CoA + 3-Oxodecanoyl-CoA (R03778, EC 2.3.1.16). Catalysed by acetyl-CoA acyltransferase: MNY58_13330.
- (S)-3-Hydroxyoctanoyl-CoA <=> 3-Oxooctanoyl-CoA. (S)-3-Hydroxyoctanoyl-CoA + NAD+ <=> 3-Oxooctanoyl-CoA + NADH + H+ (R04745, EC 1.1.1.35). Catalysed by 3-hydroxyacyl-CoA dehydrogenase: MNY58_13335.
- 3-Oxooctanoyl-CoA <=> Hexanoyl-CoA + Acetyl-CoA. Hexanoyl-CoA + Acetyl-CoA <=> CoA + 3-Oxooctanoyl-CoA (R04747, EC 2.3.1.16). Catalysed by acetyl-CoA acyltransferase: MNY58_13330.
- (S)-Hydroxyhexanoyl-CoA <=> 3-Oxohexanoyl-CoA. (S)-Hydroxyhexanoyl-CoA + NAD+ <=> 3-Oxohexanoyl-CoA + NADH + H+ (R04748, EC 1.1.1.35). Catalysed by 3-hydroxyacyl-CoA dehydrogenase: MNY58_13335.
- 3-Oxohexanoyl-CoA <=> Butanoyl-CoA + Acetyl-CoA. Acetyl-CoA + Butanoyl-CoA <=> CoA + 3-Oxohexanoyl-CoA (R01177, EC 2.3.1.16, 2.3.1.9). Catalysed by acetyl-CoA C-acetyltransferase: MNY58_01815, MNY58_11535; acetyl-CoA acyltransferase: MNY58_13330.
- (S)-3-Hydroxybutanoyl-CoA <=> Acetoacetyl-CoA. (S)-3-Hydroxybutanoyl-CoA + NAD+ <=> Acetoacetyl-CoA + NADH + H+ (R01975, EC 1.1.1.35). Catalysed by 3-hydroxyacyl-CoA dehydrogenase: MNY58_13335.
- Acetoacetyl-CoA <=> Acetyl-CoA. 2 Acetyl-CoA <=> CoA + Acetoacetyl-CoA (R00238, EC 2.3.1.16, 2.3.1.9). Catalysed by acetyl-CoA C-acetyltransferase: MNY58_01815, MNY58_11535; acetyl-CoA acyltransferase: MNY58_13330.
- Hexadecanoic acid <=> Palmitoyl-CoA. ATP + Hexadecanoic acid + CoA <=> AMP + Palmitoyl-CoA + Diphosphate (R01280, EC 6.2.1.3). Catalysed by long-chain-fatty-acid---CoA ligase: MNY58_13345.
- Glutaryl-CoA => Crotonoyl-CoA. Glutaryl-CoA + FAD <=> FADH2 + Crotonoyl-CoA + CO2 (R02487, EC 1.3.8.6). Catalysed by glutaryl-CoA dehydrogenase: MNY58_13340.
- Aldehyde <=> Fatty acid. Aldehyde + NAD+ + H2O <=> Fatty acid + NADH + H+ (R00631, EC 1.2.1.3). Catalysed by aldehyde dehydrogenase (NAD+): MNY58_04085.

Modules complete in this genome:
- beta-Oxidation, acyl-CoA synthesis (M00086)
